Organism: Roseateles asaccharophilus. Proteins placed by automatic annotation (unreviewed entries).

Member: enoyl-[acyl-carrier-protein] reductase (NADH) (EC 1.3.1.9). Genes: DFR39_107216 (A0A4R6N162), DFR39_104342 (A0A4R6N4N8)
  a 2,3-saturated acyl-[ACP] + NAD(+) = a (2E)-enoyl-[ACP] + NADH + H(+) [RHEA:10240]
Member: beta-ketoacyl-[acyl-carrier-protein] synthase III (EC 2.3.1.180). Genes: fabH (DFR39_107105, A0A4R6N2V7)
  malonyl-[ACP] + acetyl-CoA + H(+) = 3-oxobutanoyl-[ACP] + CO2 + CoA [RHEA:12080]
Member: 3-oxoacyl-[acyl-carrier-protein] reductase (EC 1.1.1.100). Genes: DFR39_107103 (A0A4R6MY97), DFR39_107221 (A0A4R6MZK7)
  a (3R)-hydroxyacyl-[ACP] + NADP(+) = a 3-oxoacyl-[ACP] + NADPH + H(+) [RHEA:17397]
Member: beta-ketoacyl-[acyl-carrier-protein] synthase I (EC 2.3.1.41); beta-ketoacyl-[acyl-carrier-protein] synthase II (EC 2.3.1.179). Genes: DFR39_107101 (A0A4R6MZA3)
  a fatty acyl-[ACP] + malonyl-[ACP] + H(+) = a 3-oxoacyl-[ACP] + holo-[ACP] + CO2 [RHEA:22836]
  (9Z)-hexadecenoyl-[ACP] + malonyl-[ACP] + H(+) = 3-oxo-(11Z)-octadecenoyl-[ACP] + holo-[ACP] + CO2 [RHEA:55040]
Other members. Genes: acpP (DFR39_107102, A0A4R6MZ08), DFR39_105240 (A0A4R6N5D7)

Pathway: fatty acid biosynthesis (lipid metabolism) in Roseateles asaccharophilus.
